Glyoxylate and dicarboxylate metabolism - Enterobacter roggenkampii DSM 16690
KEGG pathway ern00630
Organism: Enterobacter roggenkampii DSM 16690 (Prokaryotes > Bacteria > Enterobacteria > Enterobacter)
Projected from a reference pathway through KEGG orthologs, so not all of it need apply to this organism.
Class: Metabolism > Carbohydrate metabolism

## Glyoxylate cycle (module M00012, complete in this genome)
1) Acetyl-CoA + Oxaloacetate <=> Citrate. Citrate + CoA <=> Acetyl-CoA + H2O + Oxaloacetate (R00351, EC 2.3.3.1). Catalysed by citrate synthase: BFV67_06015.
2) Citrate <=> cis-Aconitate. Citrate <=> cis-Aconitate + H2O (R01325, EC 4.2.1.3). Catalysed by aconitate hydratase: BFV67_11895; aconitate hydratase 2 / 2-methylisocitrate dehydratase: BFV67_03650.
3) cis-Aconitate <=> Isocitrate. Isocitrate <=> cis-Aconitate + H2O (R01900, EC 4.2.1.3). Catalysed by aconitate hydratase: BFV67_11895; aconitate hydratase 2 / 2-methylisocitrate dehydratase: BFV67_03650.
4) Isocitrate => Glyoxylate. Isocitrate <=> Succinate + Glyoxylate (R00479, EC 4.1.3.1). Catalysed by isocitrate/methylisocitrate lyase: BFV67_01135.
5) Acetyl-CoA + Glyoxylate <=> (S)-Malate. (S)-Malate + CoA <=> Acetyl-CoA + H2O + Glyoxylate (R00472, EC 2.3.3.9). Catalysed by malate synthase: BFV67_01130.
6) (S)-Malate <=> Oxaloacetate. (S)-Malate + NAD+ <=> Oxaloacetate + NADH + H+ (R00342, EC 1.1.1.37). Catalysed by malate dehydrogenase: BFV67_19740.

## Further reactions
Acetyl-CoA => Acetoacetyl-CoA. 2 Acetyl-CoA <=> CoA + Acetoacetyl-CoA (R00238, EC 2.3.1.9). Catalysed by acetyl-CoA C-acetyltransferase: BFV67_17870.
2-Phosphoglycolate => Glycolate. 2-Phosphoglycolate + H2O <=> Glycolate + Orthophosphate (R01334, EC 3.1.3.18). Catalysed by phosphoglycolate phosphatase: BFV67_20415.
Hydrogen peroxide => Oxygen. 2 Hydrogen peroxide <=> Oxygen + 2 H2O (R00009, EC 1.11.1.6). Catalysed by catalase: BFV67_04305, BFV67_08635.
Glyoxylate + L-Glutamate => 2-Oxoglutarate + Glycine. Glycine + 2-Oxoglutarate <=> Glyoxylate + L-Glutamate (R00372, EC 2.6.1.-). Catalysed by 2-aminoadipate transaminase: BFV67_16985.
Glyoxylate => Glycine. L-Alanine + Glyoxylate <=> Pyruvate + Glycine (R00369, EC 2.6.1.-). Catalysed by 2-aminoadipate transaminase: BFV67_16985.
Glycine => L-Serine. 5,10-Methylenetetrahydrofolate + Glycine + H2O <=> Tetrahydrofolate + L-Serine (R00945, EC 2.1.2.1). Catalysed by glycine hydroxymethyltransferase: BFV67_16490.
Hydroxypyruvate => D-Glycerate. D-Glycerate + NAD+ <=> Hydroxypyruvate + NADH + H+ (R01388, EC 1.1.1.81). Catalysed by glyoxylate/hydroxypyruvate/2-ketogluconate reductase: BFV67_00855; glyoxylate/hydroxypyruvate reductase: BFV67_07835.
Hydroxypyruvate => D-Glycerate. D-Glycerate + NADP+ <=> Hydroxypyruvate + NADPH + H+ (R01392, EC 1.1.1.79, 1.1.1.81). Catalysed by glyoxylate/hydroxypyruvate/2-ketogluconate reductase: BFV67_00855; glyoxylate/hydroxypyruvate reductase: BFV67_07835.
Glycine => Ammonia. Glycine + Tetrahydrofolate + NAD+ <=> 5,10-Methylenetetrahydrofolate + Ammonia + CO2 + NADH + H+ (R01221, EC 1.4.1.27). Catalysed by glycine cleavage system P protein (glycine dehydrogenase): BFV67_18060; dihydrolipoyl dehydrogenase: BFV67_03635; glycine cleavage system T protein (aminomethyltransferase): gcvT (BFV67_18070); glycine cleavage system H protein: BFV67_18065.
Formate <=> CO2. Formate + NAD+ <=> H+ + CO2 + NADH (R00519, EC 1.17.1.9). Catalysed by formate dehydrogenase major subunit: BFV67_21785, BFV67_21790; formate dehydrogenase iron-sulfur subunit: BFV67_21795; formate dehydrogenase subunit gamma: BFV67_21800.
Glycolate <=> Glyoxylate. Glycolate + NADP+ <=> Glyoxylate + NADPH + H+ (R00465, EC 1.1.1.79). Catalysed by glyoxylate/hydroxypyruvate/2-ketogluconate reductase: BFV67_00855; glyoxylate/hydroxypyruvate reductase: BFV67_07835.
L-Glutamate => L-Glutamine. ATP + L-Glutamate + Ammonia <=> ADP + Orthophosphate + L-Glutamine (R00253, EC 6.3.1.2). Catalysed by glutamine synthetase: BFV67_21905.
D-Glycerate <=> 2-Hydroxy-3-oxopropanoate. D-Glycerate + NAD+ <=> 2-Hydroxy-3-oxopropanoate + NADH + H+ (R01745, EC 1.1.1.60). Catalysed by 2-hydroxy-3-oxopropionate reductase: BFV67_19265.
D-Glycerate <=> 2-Hydroxy-3-oxopropanoate. D-Glycerate + NADP+ <=> 2-Hydroxy-3-oxopropanoate + NADPH + H+ (R01747, EC 1.1.1.60). Catalysed by 2-hydroxy-3-oxopropionate reductase: BFV67_19265.
D-Glycerate => 2-Phospho-D-glycerate. D-Glycerate + ATP <=> 2-Phospho-D-glycerate + ADP (R08572, EC 2.7.1.165). Catalysed by glycerate 2-kinase: BFV67_17610.
Acetate => Acetyl-CoA. ATP + Acetate + CoA <=> AMP + Diphosphate + Acetyl-CoA (R00235, EC 6.2.1.1). Catalysed by acetyl-CoA synthetase: BFV67_01610.
4-Hydroxy-2-oxoglutarate <=> Pyruvate + Glyoxylate (R00470, EC 4.1.3.42). Catalysed by 2-dehydro-3-deoxyphosphogluconate aldolase / (4S)-4-hydroxy-2-oxoglutarate aldolase: BFV67_13285.
N-Formylderivatives => Formate. 10-Formyltetrahydrofolate + H2O <=> Formate + Tetrahydrofolate (R00944, EC 3.5.1.10). Catalysed by formyltetrahydrofolate deformylase: BFV67_12565.

## Compounds on the reference map, across all species
Oxygen; CO2; Ammonia; Pyruvate; Acetyl-CoA; L-Glutamate; 2-Oxoglutarate; Hydrogen peroxide; Acetate; Oxaloacetate; Glycine; Succinate; Glyoxylate; Formate; L-Glutamine; L-Serine; Succinyl-CoA; Propanoyl-CoA; Glycerone phosphate; Butanoyl-CoA; (S)-Malate; Citrate; Glycolate; Hydroxypyruvate; 3-Phospho-D-glycerate; Oxalate; D-Glycerate; Glycolaldehyde; Isocitrate; Oxalyl-CoA; Acetoacetyl-CoA; cis-Aconitate; meso-Tartaric acid; 2-Phospho-D-glycerate; (S)-Methylmalonyl-CoA; Formyl-CoA; Crotonoyl-CoA; Pentanoyl-CoA; (R,R)-Tartaric acid; Dihydroxyfumarate; 2-Phosphoglycolate; 4-Hydroxy-2-oxoglutarate; 2-Hydroxy-3-oxopropanoate; D-Ribulose 1,5-bisphosphate; (R)-Methylmalonyl-CoA; Ethylene glycol; Mesaconate; 3-Ethylmalate; 3-Oxalomalate; 3-Propylmalate; Formyl phosphate; 2-Hydroxy-3-oxoadipate; 2-Hydroxy-3-oxosuccinate; trans-2,3-Epoxysuccinate; (R)-3-Hydroxybutanoyl-CoA; L-threo-3-Methylaspartate; L-Malyl-CoA; L-erythro-3-Methylmalyl-CoA; 2-Methylfumaryl-CoA; N-Formylderivatives; (2S)-Ethylmalonyl-CoA; (2S)-Methylsuccinyl-CoA; (2R)-Ethylmalonyl-CoA; D-Ribulose 1-phosphate

## Modules complete in this genome
Glyoxylate cycle (M00012)
Glycine cleavage system (M00621)

## Related pathways
Glycolysis / Gluconeogenesis; Citrate cycle (TCA cycle); Pentose phosphate pathway; Ascorbate and aldarate metabolism; Fatty acid degradation; Purine metabolism; Alanine, aspartate and glutamate metabolism; Glycine, serine and threonine metabolism; Pyruvate metabolism; Carbon fixation by Calvin cycle; Vitamin B6 metabolism; Nitrogen metabolism
